# Glycine, serine and threonine metabolism - Anaerotignum sp. MB30-C6
KEGG pathway anv00260
Organism: Anaerotignum sp. MB30-C6 (Prokaryotes > Bacteria > Clostridia > Anaerotignum)
The steps and any description are KEGG's general ones. This genome's genes are matched to them by orthology.
Class: Metabolism > Amino acid metabolism

## Threonine biosynthesis, aspartate => homoserine => threonine (module M00018, complete in this genome)
(1) L-Aspartate => 4-Phospho-L-aspartate. ATP + L-Aspartate <=> ADP + 4-Phospho-L-aspartate (R00480, EC 2.7.2.4). Catalysed by aspartate kinase: RBQ60_02175, RBQ60_10140.
(2) 4-Phospho-L-aspartate => L-Aspartate 4-semialdehyde. L-Aspartate 4-semialdehyde + Orthophosphate + NADP+ <=> 4-Phospho-L-aspartate + NADPH + H+ (R02291, EC 1.2.1.11). Catalysed by aspartate-semialdehyde dehydrogenase: RBQ60_10770.
(3) L-Aspartate 4-semialdehyde <=> L-Homoserine. L-Homoserine + NAD+ <=> L-Aspartate 4-semialdehyde + NADH + H+ (R01773, EC 1.1.1.3). Catalysed by homoserine dehydrogenase: RBQ60_05145. Alternatively: L-Homoserine + NADP+ <=> L-Aspartate 4-semialdehyde + NADPH + H+ (R01775, EC 1.1.1.3). Catalysed by homoserine dehydrogenase: RBQ60_05145.
(4) L-Homoserine => O-Phospho-L-homoserine. ATP + L-Homoserine <=> ADP + O-Phospho-L-homoserine (R01771, EC 2.7.1.39). Catalysed by homoserine kinase: thrB (RBQ60_02170).
(5) O-Phospho-L-homoserine => L-Threonine. O-Phospho-L-homoserine + H2O <=> L-Threonine + Orthophosphate (R01466, EC 4.2.3.1). Catalysed by threonine synthase: thrC (RBQ60_12460).

## Serine biosynthesis, glycerate-3P => serine (module M00020, complete in this genome)
(1) 3-Phospho-D-glycerate <=> 3-Phosphonooxypyruvate. 3-Phospho-D-glycerate + NAD+ <=> 3-Phosphonooxypyruvate + NADH + H+ (R01513, EC 1.1.1.95). Catalysed by D-3-phosphoglycerate dehydrogenase / 2-oxoglutarate reductase: RBQ60_14845, RBQ60_11140.
(2) 3-Phosphonooxypyruvate <=> O-Phospho-L-serine. O-Phospho-L-serine + 2-Oxoglutarate <=> 3-Phosphonooxypyruvate + L-Glutamate (R04173, EC 2.6.1.52). Catalysed by phosphoserine aminotransferase: serC (RBQ60_14840).
(3) O-Phospho-L-serine => L-Serine. O-Phospho-L-serine + H2O <=> L-Serine + Orthophosphate (R00582, EC 3.1.3.3). Catalysed by phosphoserine phosphatase: RBQ60_02735.

## Further reactions
* Glycine <=> L-Serine. 5,10-Methylenetetrahydrofolate + Glycine + H2O <=> Tetrahydrofolate + L-Serine (R00945, EC 2.1.2.1). Catalysed by glycine hydroxymethyltransferase: glyA (RBQ60_05110).
* L-Serine => Pyruvate. L-Serine <=> Pyruvate + Ammonia (R00220, EC 4.3.1.17, 4.3.1.19). Catalysed by L-serine dehydratase: sdaAA (RBQ60_09865), sdaAB (RBQ60_09870); threonine dehydratase: RBQ60_04525, ilvA (RBQ60_13075).
* Ectoine => N(alpha)-Acetyl-L-2,4-diaminobutyrate. Ectoine + H2O <=> N(alpha)-Acetyl-L-2,4-diaminobutyrate (R09800, EC 3.5.4.44). Catalysed by ectoine hydrolase: RBQ60_04500.
* Dihydrolipoylprotein => Lipoylprotein. Dihydrolipoylprotein + NAD+ <=> Lipoylprotein + NADH + H+ (R03815, EC 1.8.1.4). Catalysed by dihydrolipoyl dehydrogenase: lpdA (RBQ60_03375), lpdA (RBQ60_05190), lpdA (RBQ60_07760).
* 5-Hydroxyectoine <=> (2S,3S)-2-Acetamido-3-hydroxy-4-aminobutyrate. 5-Hydroxyectoine + H2O <=> (2S,3S)-2-Acetamido-3-hydroxy-4-aminobutyrate (R13638, EC 3.5.4.44). Catalysed by ectoine hydrolase: RBQ60_04500.
* L-Threonine <=> Glycine. L-Threonine <=> Glycine + Acetaldehyde (R00751, EC 4.1.2.48). Catalysed by threonine aldolase: ltaE (RBQ60_13775).
* Glycine <=> L-2-Amino-3-oxobutanoic acid. Acetyl-CoA + Glycine <=> CoA + L-2-Amino-3-oxobutanoic acid (R00371, EC 2.3.1.29). Catalysed by glycine C-acetyltransferase: RBQ60_13515.
* Glycine <=> L-Allothreonine. L-Allothreonine <=> Glycine + Acetaldehyde (R06171, EC 4.1.2.48). Catalysed by threonine aldolase: ltaE.
* L-Threonine => 2-Oxobutanoate. L-Threonine <=> 2-Oxobutanoate + Ammonia (R00996, EC 4.3.1.19). Catalysed by threonine dehydratase: RBQ60_04525, ilvA.
* L-Threonine => L-2-Amino-3-oxobutanoic acid. L-Threonine + NAD+ <=> L-2-Amino-3-oxobutanoic acid + NADH + H+ (R01465, EC 1.1.1.103). Catalysed by threonine 3-dehydrogenase: tdh (RBQ60_10180).
* D-Serine <=> Pyruvate. D-Serine <=> Pyruvate + Ammonia (R00221, EC 4.3.1.18). Catalysed by D-serine dehydratase: RBQ60_05960.
* L-Serine => L-Tryptophan. L-Serine + Indoleglycerol phosphate <=> L-Tryptophan + D-Glyceraldehyde 3-phosphate + H2O (R02722, EC 4.2.1.20). Catalysed by tryptophan synthase alpha chain: trpA (RBQ60_07770); tryptophan synthase beta chain: trpB (RBQ60_07775); tryptophan synthase beta chain: RBQ60_01265.
* D-Glycerate => 2-Phospho-D-glycerate. D-Glycerate + ATP <=> 2-Phospho-D-glycerate + ADP (R08572, EC 2.7.1.165). Catalysed by glycerate 2-kinase: RBQ60_10310.
* 2-Phospho-D-glycerate <=> 3-Phospho-D-glycerate (R01518, EC 5.4.2.12). Catalysed by 2,3-bisphosphoglycerate-independent phosphoglycerate mutase: gpmI (RBQ60_02935).

## Modules complete in this genome
* Serine biosynthesis, glycerate-3P => serine (M00020)
* Threonine biosynthesis, aspartate => homoserine => threonine (M00018)
